Protein homeostasis > protein quality control > ER Quality Control (ERQC) machinery > BiP chaperone system > ERdj3B-BiP-SDF2 chaperone complex
Physcomitrium patens, MapMan bin assignment (MapMan store resource 542)

Identifier: 19.1.1.2.1
Parent bin: Protein homeostasis > protein quality control > ER Quality Control (ERQC) machinery > BiP chaperone system
Child terms with annotated genes: Protein homeostasis > protein quality control > ER Quality Control (ERQC) machinery > BiP chaperone system > ERdj3B-BiP-SDF2 chaperone complex > chaperone component BiP (3); Protein homeostasis > protein quality control > ER Quality Control (ERQC) machinery > BiP chaperone system > ERdj3B-BiP-SDF2 chaperone complex > co-chaperone component ERdj3b (2); Protein homeostasis > protein quality control > ER Quality Control (ERQC) machinery > BiP chaperone system > ERdj3B-BiP-SDF2 chaperone complex > component SDF2 (3)

Protein homeostasis > protein quality control > ER Quality Control (ERQC) machinery > BiP chaperone system > ERdj3B-BiP-SDF2 chaperone complex > chaperone component BiP (3):
- pp3c10_20900v3.1
- pp3c20_20510v3.1
- pp3c24_1760v3.1

Protein homeostasis > protein quality control > ER Quality Control (ERQC) machinery > BiP chaperone system > ERdj3B-BiP-SDF2 chaperone complex > co-chaperone component ERdj3b (2):
- pp3c12_8210v3.1
- pp3c4_21130v3.1

Protein homeostasis > protein quality control > ER Quality Control (ERQC) machinery > BiP chaperone system > ERdj3B-BiP-SDF2 chaperone complex > component SDF2 (3):
pp3c12_21450v3.1, pp3c4_7140v3.1, pp3c9_3320v3.1
